Chlorocyclohexane and chlorobenzene degradation - Natrinema sp. J7-2
KEGG pathway nat00361
Organism: Natrinema sp. J7-2 (Prokaryotes > Archaea > Methanobacteriota > Natrinema)
Projected from a reference pathway through KEGG orthologs, so not all of it need apply to this organism.
Only part of this genome's gene assignments is listed here.
Class: Metabolism > Xenobiotics biodegradation and metabolism

## Reactions
- Chloroacetic acid => Glycolate. Chloroacetic acid + H2O <=> Glycolate + Hydrochloric acid (R05287, EC 3.8.1.2). Catalysed by 2-haloacid dehalogenase: NJ7G_0300.
